MapMan bin: minor CHO metabolism > trehalose > potential TPS/TPP;minor CHO metabolism > trehalose > TPS
Species: Chlamydomonas reinhardtii
Database: MapMan bin assignment (MapMan 3, JGI v5.5)
Parent bin: minor CHO metabolism > trehalose > potential TPS/TPP;minor CHO metabolism > trehalose

Genes assigned to this bin (1):
- CHLRE_06g278221v5 (uncharacterized protein)
